Organism: Nonomuraea wenchangensis. Proteins placed by automatic annotation (unreviewed entries).

Sub-pathway: IMP from 5-formamido-1-(5-phospho-D-ribosyl)imidazole-4-carboxamide
Step 1 of 1: IMP cyclohydrolase (EC 3.5.4.10); phosphoribosylaminoimidazolecarboxamide formyltransferase (EC 2.1.2.3). Genes: purH (SAMN05421811_115150, A0A1I0LDG8)
  IMP + H2O = 5-formamido-1-(5-phospho-D-ribosyl)imidazole-4-carboxamide [RHEA:18445]
  (6R)-10-formyltetrahydrofolate + 5-amino-1-(5-phospho-beta-D-ribosyl)imidazole-4-carboxamide = 5-formamido-1-(5-phospho-D-ribosyl)imidazole-4-carboxamide + (6S)-5,6,7,8-tetrahydrofolate [RHEA:22192]

Sub-pathway: N(1)-(5-phospho-D-ribosyl)glycinamide from 5-phospho-alpha-D-ribose 1-diphosphate
Step 1 of 2: amidophosphoribosyltransferase (EC 2.4.2.14). Genes: purF (SAMN05421811_104672, A0A1I0I6E7)
  5-phospho-beta-D-ribosylamine + L-glutamate + diphosphate = 5-phospho-alpha-D-ribose 1-diphosphate + L-glutamine + H2O [RHEA:14905]
Step 2 of 2: phosphoribosylamine--glycine ligase (EC 6.3.4.13). Genes: purD (SAMN05421811_11128, A0A1I0L0W2)
  5-phospho-beta-D-ribosylamine + glycine + ATP = N(1)-(5-phospho-beta-D-ribosyl)glycinamide + ADP + phosphate + H(+) [RHEA:17453]

Sub-pathway: N(2)-formyl-N(1)-(5-phospho-D-ribosyl)glycinamide from N(1)-(5-phospho-D-ribosyl)glycinamide (10-formyl THF route)
Step 1 of 1: phosphoribosylglycinamide formyltransferase 1 (EC 2.1.2.2). Genes: purN (SAMN05421811_115149, A0A1I0LDK1)
  N(1)-(5-phospho-beta-D-ribosyl)glycinamide + (6R)-10-formyltetrahydrofolate = N(2)-formyl-N(1)-(5-phospho-beta-D-ribosyl)glycinamide + (6S)-5,6,7,8-tetrahydrofolate + H(+) [RHEA:15053]

Sub-pathway: 5-amino-1-(5-phospho-D-ribosyl)imidazole from N(2)-formyl-N(1)-(5-phospho-D-ribosyl)glycinamide
Step 1 of 2: phosphoribosylformylglycinamidine synthase (EC 6.3.5.3). Genes: purS (SAMN05421811_104690, A0A1I0I4Y8), purL (SAMN05421811_104687, A0A1I0I7A9)
  N(2)-formyl-N(1)-(5-phospho-beta-D-ribosyl)glycinamide + L-glutamine + ATP + H2O = 2-formamido-N(1)-(5-O-phospho-beta-D-ribosyl)acetamidine + L-glutamate + ADP + phosphate + H(+) [RHEA:17129]
Step 1 of 2: phosphoribosylformylglycinamidine synthase (EC 6.3.5.3); glutaminase (EC 3.5.1.2). Genes: purQ (SAMN05421811_104688, A0A1I0I745)
  N(2)-formyl-N(1)-(5-phospho-beta-D-ribosyl)glycinamide + L-glutamine + ATP + H2O = 2-formamido-N(1)-(5-O-phospho-beta-D-ribosyl)acetamidine + L-glutamate + ADP + phosphate + H(+) [RHEA:17129]
  L-glutamine + H2O = L-glutamate + NH4(+) [RHEA:15889]
Step 2 of 2: phosphoribosylformylglycinamidine cyclo-ligase (EC 6.3.3.1). Genes: purM (SAMN05421811_104671, A0A1I0I6C7)
  2-formamido-N(1)-(5-O-phospho-beta-D-ribosyl)acetamidine + ATP = 5-amino-1-(5-phospho-beta-D-ribosyl)imidazole + ADP + phosphate + H(+) [RHEA:23032]

Sub-pathway: 5-amino-1-(5-phospho-D-ribosyl)imidazole-4-carboxylate from 5-amino-1-(5-phospho-D-ribosyl)imidazole (N5-CAIR route)
Step 1 of 2: 5-(carboxyamino)imidazole ribonucleotide synthase (EC 6.3.4.18). Genes: purK (SAMN05421811_11459, A0A1I0LBN5)
  5-amino-1-(5-phospho-beta-D-ribosyl)imidazole + hydrogencarbonate + ATP = 5-carboxyamino-1-(5-phospho-D-ribosyl)imidazole + ADP + phosphate + 2 H(+) [RHEA:19317]
Step 2 of 2: 5-(carboxyamino)imidazole ribonucleotide mutase (EC 5.4.99.18). Genes: purE (SAMN05421811_11460, A0A1I0LA35)
  5-carboxyamino-1-(5-phospho-D-ribosyl)imidazole + H(+) = 5-amino-1-(5-phospho-D-ribosyl)imidazole-4-carboxylate [RHEA:13193]

Sub-pathway: 5-amino-1-(5-phospho-D-ribosyl)imidazole-4-carboxamide from 5-amino-1-(5-phospho-D-ribosyl)imidazole-4-carboxylate
Step 1 of 2: phosphoribosylaminoimidazolesuccinocarboxamide synthase (EC 6.3.2.6). Genes: purC (SAMN05421811_11129, A0A1I0L1Q9)
  5-amino-1-(5-phospho-D-ribosyl)imidazole-4-carboxylate + L-aspartate + ATP = (2S)-2-[5-amino-1-(5-phospho-beta-D-ribosyl)imidazole-4-carboxamido]succinate + ADP + phosphate + 2 H(+) [RHEA:22628]
Step 2 of 2: adenylosuccinate lyase (EC 4.3.2.2). Genes: SAMN05421811_113112 (A0A1I0L8Q1)
  (2S)-2-[5-amino-1-(5-phospho-beta-D-ribosyl)imidazole-4-carboxamido]succinate = 5-amino-1-(5-phospho-beta-D-ribosyl)imidazole-4-carboxamide + fumarate [RHEA:23920]
  N(6)-(1,2-dicarboxyethyl)-AMP = fumarate + AMP [RHEA:16853]

Sub-pathway: formate from 10-formyl-5,6,7,8-tetrahydrofolate
Step 1 of 1: formyltetrahydrofolate deformylase (EC 3.5.1.10). Genes: purU (SAMN05421811_12664, A0A1I0LT80)
  (6R)-10-formyltetrahydrofolate + H2O = (6S)-5,6,7,8-tetrahydrofolate + formate + H(+) [RHEA:19833]

Pathway: IMP biosynthesis via de novo pathway (purine metabolism) in Nonomuraea wenchangensis.
